L-lysine biosynthesis via DAP pathway in Candidatus Reidiella endopervernicosa

Class: Amino-acid biosynthesis. Proteins placed by automatic annotation (unreviewed entries).

Sub-pathway: (S)-tetrahydrodipicolinate from L-aspartate
Step 1 of 4: aspartate kinase (EC 2.7.2.4). Genes: HUE57_14380 (A0A6N0HYC6)
  L-aspartate + ATP = 4-phospho-L-aspartate + ADP [RHEA:23776]
Step 2 of 4: aspartate-semialdehyde dehydrogenase (EC 1.2.1.11). Genes: asd (HUE57_08545, A0A6N0HVT9)
  L-aspartate 4-semialdehyde + phosphate + NADP(+) = 4-phospho-L-aspartate + NADPH + H(+) [RHEA:24284]
Step 3 of 4: 4-hydroxy-tetrahydrodipicolinate synthase (EC 4.3.3.7). Genes: dapA (HUE57_15005, A0A6N0HYM1)
  L-aspartate 4-semialdehyde + pyruvate = (2S,4S)-4-hydroxy-2,3,4,5-tetrahydrodipicolinate + H2O + H(+) [RHEA:34171]
Step 4 of 4: 4-hydroxy-tetrahydrodipicolinate reductase (EC 1.17.1.8). Genes: dapB (HUE57_09395, A0A6N0HVQ0)
  (S)-2,3,4,5-tetrahydrodipicolinate + NAD(+) + H2O = (2S,4S)-4-hydroxy-2,3,4,5-tetrahydrodipicolinate + NADH + H(+) [RHEA:35323]
  (S)-2,3,4,5-tetrahydrodipicolinate + NADP(+) + H2O = (2S,4S)-4-hydroxy-2,3,4,5-tetrahydrodipicolinate + NADPH + H(+) [RHEA:35331]

Sub-pathway: LL-2,6-diaminopimelate from (S)-tetrahydrodipicolinate (succinylase route)
Step 1 of 3: 2,3,4,5-tetrahydropyridine-2,6-dicarboxylate N-succinyltransferase (EC 2.3.1.117). Genes: dapD (HUE57_13080, A0A6N0HXM3)
  (S)-2,3,4,5-tetrahydrodipicolinate + succinyl-CoA + H2O = (S)-2-succinylamino-6-oxoheptanedioate + CoA [RHEA:17325]
Step 3 of 3: succinyl-diaminopimelate desuccinylase (EC 3.5.1.18). Genes: dapE (HUE57_11850, A0A6N0HX19)
  N-succinyl-(2S,6S)-2,6-diaminopimelate + H2O = (2S,6S)-2,6-diaminopimelate + succinate [RHEA:22608]

Sub-pathway: DL-2,6-diaminopimelate from LL-2,6-diaminopimelate
Step 1 of 1: diaminopimelate epimerase (EC 5.1.1.7). Genes: dapF (HUE57_03305, A0A6N0HT30)
  (2S,6S)-2,6-diaminopimelate = meso-2,6-diaminopimelate [RHEA:15393]

Sub-pathway: L-lysine from DL-2,6-diaminopimelate
Step 1 of 1: diaminopimelate decarboxylase (EC 4.1.1.20). Genes: lysA (HUE57_03285, A0A6N0HT71)
  meso-2,6-diaminopimelate + H(+) = L-lysine + CO2 [RHEA:15101]
